Cellular respiration > tricarboxylic acid cycle > succinate dehydrogenase complex > components > component SDH8
Salvia bowleyana, MapMan bin assignment (PLAZA 5.0)

Identifier: 2.3.6.1.8
Parent bin: Cellular respiration > tricarboxylic acid cycle > succinate dehydrogenase complex > components

Genes assigned to this bin (1):
- SalBow3G0692
